Organism: Domibacillus aminovorans. Proteins placed by automatic annotation (unreviewed entries).

Sub-pathway: sn-glycerol 3-phosphate from glycerol
Step 1 of 1: glycerol kinase (EC 2.7.1.30). Genes: glpK (AWH49_00670, A0A177L955)
  glycerol + ATP = sn-glycerol 3-phosphate + ADP + H(+) [RHEA:21644]

Sub-pathway: glycerone phosphate from sn-glycerol 3-phosphate (anaerobic route)
Step 1 of 1: glycerol-3-phosphate dehydrogenase (EC 1.1.5.3). Genes: AWH49_00665 (A0A177L8W0)
  a quinone + sn-glycerol 3-phosphate = dihydroxyacetone phosphate + a quinol [RHEA:18977]

Pathway: glycerol degradation via glycerol kinase pathway (polyol metabolism) in Domibacillus aminovorans.
